Organism: Winogradskyella eximia. Proteins placed by automatic annotation (unreviewed entries).

Member: dTDP-4-dehydrorhamnose 3,5-epimerase (EC 5.1.3.13). Genes: DFQ10_101147 (A0A3D9HA66)
  dTDP-4-dehydro-6-deoxy-alpha-D-glucose = dTDP-4-dehydro-beta-L-rhamnose [RHEA:16969]
Member: dTDP-4-dehydrorhamnose reductase (EC 1.1.1.133). Genes: DFQ10_101148 (A0A3D9HA74)
  dTDP-beta-L-rhamnose + NADP(+) = dTDP-4-dehydro-beta-L-rhamnose + NADPH + H(+) [RHEA:21796]

Pathway: dTDP-L-rhamnose biosynthesis (carbohydrate biosynthesis) in Winogradskyella eximia.
